Pyruvate metabolism - Deinococcus superficialis VB343
KEGG pathway dsj00620
Organism: Deinococcus superficialis VB343 (Prokaryotes > Bacteria > Deinococcota > Deinococcales)
Genes are placed on KEGG's reference pathway by orthology. The organism may not use every step.
Only part of this genome's gene assignments is listed here.
Class: Metabolism > Carbohydrate metabolism

[Reactions]
- Enzyme N6-(dihydrolipoyl)lysine <=> Enzyme N6-(lipoyl)lysine. Enzyme N6-(dihydrolipoyl)lysine + NAD+ <=> Enzyme N6-(lipoyl)lysine + NADH + H+ (R07618, EC 1.8.1.4). Catalysed by dihydrolipoyl dehydrogenase: lpdA (ACINK0_03740), lpdA (ACINK0_04760).
- Phosphoenolpyruvate => Pyruvate. ATP + Pyruvate <=> ADP + Phosphoenolpyruvate (R00200, EC 2.7.1.40). Catalysed by pyruvate kinase: pyk (ACINK0_04625).
- Acetyl-CoA => Malonyl-CoA. ATP + Acetyl-CoA + HCO3- <=> ADP + Orthophosphate + Malonyl-CoA (R00742, EC 6.4.1.2). Catalysed by acetyl-CoA carboxylase carboxyl transferase subunit beta: accD (ACINK0_12550).
- Phosphoenolpyruvate => Pyruvate. Nucleoside triphosphate + Pyruvate <=> NDP + Phosphoenolpyruvate (R02320, EC 2.7.1.40). Catalysed by pyruvate kinase: pyk.
- (S)-Malate <=> Fumarate. (S)-Malate <=> Fumarate + H2O (R01082, EC 4.2.1.2). Catalysed by fumarate hydratase, class II: fumC (ACINK0_04730).
